EMBL GEMs Corynebacterium humireducens NBRC 106098 DSM 45392: Aromatic Compounds Degradation, B Ketoadipate pathway
Organism: Corynebacterium humireducens NBRC 106098 DSM 45392
9 reactions and 10 genes.
The model file names no subsystems; reactions are grouped by the subsystem or pathway that their identifiers have in BiGG, VMH, KEGG or MetaCyc, so a group may be only a fragment of its pathway.

1. 4 hydroxybenzoate NADPHoxygen oxidoreductase  3 hydroxylating, EC 1.14.13.33
   4-Hydroxybenzoate + H+ + Nicotinamide adenine dinucleotide phosphate - reduced + O2 -> H2O + Nicotinamide adenine dinucleotide phosphate + 3,4-Dihydroxybenzoate  (cytosol)
   Genes: WP_040086534.1

2. Protocatechuate 3 4 dioxygenase, EC 1.13.11.3
   O2 + 3,4-Dihydroxybenzoate -> 2 H+ + Cis,cis-Butadiene-1,2,4-tricarboxylate  (cytosol)
   Genes: WP_040086537.1 and WP_040086538.1

3. MUCCY kt, EC 5.5.1.2
   H+ + Cis,cis-Butadiene-1,2,4-tricarboxylate -> 4-Carboxymuconolactone  (cytosol)
   Genes: WP_040087605.1

4. 4CMLCL kt, EC 4.1.1.44
   H+ + 4-Carboxymuconolactone -> CO2 + 5-Oxo-4,5-dihydrofuran-2-acetate  (cytosol)
   Genes: WP_052437886.1

5. Mucolactone isomerase, EC 5.3.3.4
   Mucolactone <-> 5-Oxo-4,5-dihydrofuran-2-acetate  (cytosol)
   Genes: WP_040085587.1

6. 3-oxoadipate enol-lactone hydrolase, EC 3.1.1.24
   H2O + 5-Oxo-4,5-dihydrofuran-2-acetate -> H+ + 3-Oxoadipate  (cytosol)
   Genes: WP_040086521.1

7. 3-oxoadipate CoA-transferase, EC 2.8.3.6
   Succinyl-CoA + 3-Oxoadipate -> 3-Oxoadipyl-CoA + Succinate  (cytosol)

8. Catechol 1,2-dioxygenase;, EC 1.13.11.1
   O2 + Catechol -> 2 H+ + Cis,cis-Muconate  (cytosol)
   Genes: WP_040084524.1 or WP_040086547.1

9. Muconate cycloisomerase, EC 5.5.1.1
   H+ + Cis,cis-Muconate <-> Mucolactone  (cytosol)
   Genes: WP_040086542.1

Genes: WP_052437886.1, WP_040086534.1, WP_040084524.1, WP_040086547.1, WP_040086542.1, WP_040087605.1, WP_040085587.1, WP_040086521.1, WP_040086537.1, WP_040086538.1